MapMan bin: Coenzyme metabolism > NAD/NADP biosynthesis > Preiss-Handler salvage pathway
Species: Vanilla planifolia
Database: MapMan bin assignment (PLAZA 5.0)
Identifier: 7.9.2
Parent bin: Coenzyme metabolism > NAD/NADP biosynthesis
Child terms with annotated genes: Coenzyme metabolism > NAD/NADP biosynthesis > Preiss-Handler salvage pathway > nicotinamidase (NIC) (3); Coenzyme metabolism > NAD/NADP biosynthesis > Preiss-Handler salvage pathway > nicotinate phosphoribosyltransferase (NAPRT) (3)

Coenzyme metabolism > NAD/NADP biosynthesis > Preiss-Handler salvage pathway > nicotinamidase (NIC) (3):
- HPP92_005057
- HPP92_005521
- HPP92_005586

Coenzyme metabolism > NAD/NADP biosynthesis > Preiss-Handler salvage pathway > nicotinate phosphoribosyltransferase (NAPRT) (3):
HPP92_025048 HPP92_025020 HPP92_009260
